1,6-anhydro-N-acetylmuramate degradation in Streptomyces globosus

Class: Amino-sugar metabolism. Proteins placed by automatic annotation (unreviewed entries).

Member: anhydro-N-acetylmuramic acid kinase (EC 2.7.1.170). Genes: anmK (C0216_17690, A0A344U2B6)
  1,6-anhydro-N-acetyl-beta-muramate + ATP + H2O = N-acetyl-D-muramate 6-phosphate + ADP + H(+) [RHEA:24952]
